Organism: Vreelandella sulfidaeris. Proteins placed by automatic annotation (unreviewed entries).

Sub-pathway: UDP-N-acetyl-alpha-D-glucosamine from N-acetyl-alpha-D-glucosamine 1-phosphate
Step 1 of 1: UDP-N-acetylglucosamine diphosphorylase (EC 2.7.7.23); glucosamine-1-phosphate N-acetyltransferase (EC 2.3.1.157). Genes: glmU (DQ400_13095, A0A365TLI4)
  N-acetyl-alpha-D-glucosamine 1-phosphate + UTP + H(+) = UDP-N-acetyl-alpha-D-glucosamine + diphosphate [RHEA:13509]
  alpha-D-glucosamine 1-phosphate + acetyl-CoA = N-acetyl-alpha-D-glucosamine 1-phosphate + CoA + H(+) [RHEA:13725]

Pathway: UDP-N-acetyl-alpha-D-glucosamine biosynthesis (nucleotide-sugar biosynthesis) in Vreelandella sulfidaeris.
